A KEGG organism pathway
Organism: Epidermidibacterium keratini (Prokaryotes > Bacteria > Actinomycetota > Epidermidibacterium)
Genes are placed on KEGG's reference pathway by orthology. The organism may not use every step.

Reactions:
- L-Aspartate => 4-Phospho-L-aspartate. ATP + L-Aspartate <=> ADP + 4-Phospho-L-aspartate (R00480, EC 2.7.2.4). Catalysed by aspartate kinase: EK0264_11365.
- Pyruvate + L-Aspartate 4-semialdehyde => (2S,4S)-4-Hydroxy-2,3,4,5-tetrahydrodipicolinate. L-Aspartate 4-semialdehyde + Pyruvate <=> (2S,4S)-4-Hydroxy-2,3,4,5-tetrahydrodipicolinate + H2O (R10147, EC 4.3.3.7). Catalysed by 4-hydroxy-tetrahydrodipicolinate synthase: EK0264_03160, dapA (EK0264_17580).
- (2S,4S)-4-Hydroxy-2,3,4,5-tetrahydrodipicolinate => 2,3,4,5-Tetrahydrodipicolinate. 2,3,4,5-Tetrahydrodipicolinate + NAD+ + H2O <=> (2S,4S)-4-Hydroxy-2,3,4,5-tetrahydrodipicolinate + NADH + H+ (R04198, EC 1.17.1.8). Catalysed by 4-hydroxy-tetrahydrodipicolinate reductase: EK0264_17510.
- (2S,4S)-4-Hydroxy-2,3,4,5-tetrahydrodipicolinate => 2,3,4,5-Tetrahydrodipicolinate. 2,3,4,5-Tetrahydrodipicolinate + NADP+ + H2O <=> (2S,4S)-4-Hydroxy-2,3,4,5-tetrahydrodipicolinate + NADPH + H+ (R04199, EC 1.17.1.8). Catalysed by 4-hydroxy-tetrahydrodipicolinate reductase: EK0264_17510.

Other genes on the map:
- EK0264_11370: aspartate-semialdehyde dehydrogenase [K00133; EC 1.2.1.11]

The pathway described above: Monobactam biosynthesis - Epidermidibacterium keratini
KEGG pathway eke00261
Class: Metabolism > Biosynthesis of other secondary metabolites
